MapMan bin: Protein homeostasis > ubiquitin-proteasome system > ubiquitin-fold protein conjugation > ubiquitin conjugation (ubiquitylation) > ubiquitin-ligase E3 activities > RING-domain E3 ligase activities
Species: Medicago truncatula
Database: MapMan bin assignment (PLAZA 5.0)
Identifier: 19.2.2.1.4.3
Parent bin: Protein homeostasis > ubiquitin-proteasome system > ubiquitin-fold protein conjugation > ubiquitin conjugation (ubiquitylation) > ubiquitin-ligase E3 activities
Child terms with annotated genes: Protein homeostasis > ubiquitin-proteasome system > ubiquitin-fold protein conjugation > ubiquitin conjugation (ubiquitylation) > ubiquitin-ligase E3 activities > RING-domain E3 ligase activities > RING-C2-class E3 ligase (2); Protein homeostasis > ubiquitin-proteasome system > ubiquitin-fold protein conjugation > ubiquitin conjugation (ubiquitylation) > ubiquitin-ligase E3 activities > RING-domain E3 ligase activities > E3 ubiquitin ligase (LOG2/LUL) (4); Protein homeostasis > ubiquitin-proteasome system > ubiquitin-fold protein conjugation > ubiquitin conjugation (ubiquitylation) > ubiquitin-ligase E3 activities > RING-domain E3 ligase activities > E3 ubiquitin ligase (BRG) (3); Protein homeostasis > ubiquitin-proteasome system > ubiquitin-fold protein conjugation > ubiquitin conjugation (ubiquitylation) > ubiquitin-ligase E3 activities > RING-domain E3 ligase activities > RING-HC-class E3 ligase (58); Protein homeostasis > ubiquitin-proteasome system > ubiquitin-fold protein conjugation > ubiquitin conjugation (ubiquitylation) > ubiquitin-ligase E3 activities > RING-domain E3 ligase activities > RING-H2-class ligase activities (135); Protein homeostasis > ubiquitin-proteasome system > ubiquitin-fold protein conjugation > ubiquitin conjugation (ubiquitylation) > ubiquitin-ligase E3 activities > RING-domain E3 ligase activities > RING-v-class E3 ligase (15); Protein homeostasis > ubiquitin-proteasome system > ubiquitin-fold protein conjugation > ubiquitin conjugation (ubiquitylation) > ubiquitin-ligase E3 activities > RING-domain E3 ligase activities > E3 ubiquitin ligase (SINA) (21); Protein homeostasis > ubiquitin-proteasome system > ubiquitin-fold protein conjugation > ubiquitin conjugation (ubiquitylation) > ubiquitin-ligase E3 activities > RING-domain E3 ligase activities > E3 ubiquitin ligase (DA2) (1); Protein homeostasis > ubiquitin-proteasome system > ubiquitin-fold protein conjugation > ubiquitin conjugation (ubiquitylation) > ubiquitin-ligase E3 activities > RING-domain E3 ligase activities > E3 ubiquitin ligase (PIR) (4); Protein homeostasis > ubiquitin-proteasome system > ubiquitin-fold protein conjugation > ubiquitin conjugation (ubiquitylation) > ubiquitin-ligase E3 activities > RING-domain E3 ligase activities > E3 ubiquitin ligase (FLY) (1); Protein homeostasis > ubiquitin-proteasome system > ubiquitin-fold protein conjugation > ubiquitin conjugation (ubiquitylation) > ubiquitin-ligase E3 activities > RING-domain E3 ligase activities > E3 ubiquitin ligase (SNIPER) (2)

Protein homeostasis > ubiquitin-proteasome system > ubiquitin-fold protein conjugation > ubiquitin conjugation (ubiquitylation) > ubiquitin-ligase E3 activities > RING-domain E3 ligase activities > RING-C2-class E3 ligase (2):
- Medtr4g107090
- Medtr6g008950

Protein homeostasis > ubiquitin-proteasome system > ubiquitin-fold protein conjugation > ubiquitin conjugation (ubiquitylation) > ubiquitin-ligase E3 activities > RING-domain E3 ligase activities > E3 ubiquitin ligase (LOG2/LUL) (4):
Medtr1g064680, Medtr2g022210, Medtr4g117250, Medtr7g101150

Protein homeostasis > ubiquitin-proteasome system > ubiquitin-fold protein conjugation > ubiquitin conjugation (ubiquitylation) > ubiquitin-ligase E3 activities > RING-domain E3 ligase activities > E3 ubiquitin ligase (BRG) (3):
- Medtr2g028830
- Medtr2g069350
- Medtr4g083540

Protein homeostasis > ubiquitin-proteasome system > ubiquitin-fold protein conjugation > ubiquitin conjugation (ubiquitylation) > ubiquitin-ligase E3 activities > RING-domain E3 ligase activities > RING-HC-class E3 ligase (58):
Medtr0020s0130, Medtr1g021895, Medtr1g054210, Medtr1g054260, Medtr1g054280, Medtr1g054465, Medtr1g068830, Medtr1g089900, Medtr1g089910, Medtr1g089920, Medtr1g089940, Medtr1g089960, Medtr1g100797, Medtr1g476030, Medtr2g013080, Medtr2g013550, Medtr2g061230, Medtr2g063843, Medtr2g063857, Medtr2g063877, Medtr2g063907, Medtr2g090295, Medtr2g090325, Medtr2g090330, Medtr2g096760,
Medtr3g060950, Medtr3g075530, Medtr3g086130, Medtr3g086520, Medtr3g096520, Medtr3g463720, Medtr4g015600, Medtr4g021880, Medtr4g029440, Medtr4g063830, Medtr4g088870, Medtr4g088875, Medtr4g088950, Medtr4g129470, Medtr5g019300, Medtr5g043680, Medtr5g085010, Medtr6g013720, Medtr6g021730, Medtr6g092020, Medtr6g092100, Medtr7g033100, Medtr7g046250, Medtr7g068290, Medtr7g081160,
Medtr7g081170, Medtr7g093390, Medtr7g094290, Medtr8g020850, Medtr8g079910, Medtr8g089670, Medtr8g447220, Medtr8g465910

Protein homeostasis > ubiquitin-proteasome system > ubiquitin-fold protein conjugation > ubiquitin conjugation (ubiquitylation) > ubiquitin-ligase E3 activities > RING-domain E3 ligase activities > RING-H2-class ligase activities (135):
Medtr7g108855, Medtr7g100950, Medtr7g088560, Medtr2g436100, Medtr7g076250, Medtr3g116000, Medtr7g096690, Medtr8g105330, Medtr1g043410, Medtr5g034790, Medtr8g092840, Medtr1g114620, Medtr1g066430, Medtr1g070425, Medtr1g492830, Medtr4g030070, Medtr8g092985, Medtr5g088720, Medtr8g092970, Medtr3g083480, Medtr7g112740, Medtr7g079280, Medtr7g117540, Medtr3g078470, Medtr8g023400,
Medtr6g087150, Medtr6g079660, Medtr3g099650, Medtr2g090950, Medtr8g098770, Medtr4g120270, Medtr3g081030, Medtr4g129420, Medtr5g092750, Medtr3g078450, Medtr5g022920, Medtr4g108830, Medtr8g066740, Medtr1g114240, Medtr5g064890, Medtr7g088570, Medtr5g026730, Medtr8g092930, Medtr4g085630, Medtr8g074900, Medtr1g083390, Medtr1g051105, Medtr3g086700, Medtr1g114320, Medtr4g102870,
Medtr7g076010, Medtr2g096350, Medtr5g064980, Medtr2g097620, Medtr8g009190, Medtr6g007737, Medtr8g106240, Medtr3g068005, Medtr3g464780, Medtr5g024730, Medtr5g076990, Medtr7g074170, Medtr5g030010, Medtr8g027980, Medtr4g114970, Medtr7g116180, Medtr2g104600, Medtr4g106680, Medtr5g026720, Medtr7g116200, Medtr5g092790, Medtr2g090905, Medtr6g082620, Medtr6g007680, Medtr5g064990,
Medtr1g032440, Medtr4g056590, Medtr3g086730, Medtr8g089880, Medtr5g082940, Medtr2g055790, Medtr8g066780, Medtr2g078450, Medtr1g100737, Medtr4g065670, Medtr8g028815, Medtr8g037150, Medtr1g019200, Medtr3g107995, Medtr3g095560, Medtr3g088100, Medtr3g110190, Medtr8g092960, Medtr5g096410, Medtr7g116220, Medtr3g007760, Medtr3g100400, Medtr2g076290, Medtr1g070140, Medtr1g066400,
Medtr4g064570, Medtr6g055030, Medtr3g091620, Medtr2g078440, Medtr2g009310, Medtr7g078150, Medtr1g090480, Medtr1g090450, Medtr3g086680, Medtr2g076240, Medtr5g066250, Medtr8g071815, Medtr8g092990, Medtr2g044570, Medtr8g028465, Medtr5g080350, Medtr8g093010, Medtr8g063660, Medtr1g082550, Medtr7g079290, Medtr8g036640, Medtr3g094000, Medtr8g032690, Medtr1g009680, Medtr1g056350,
Medtr1g011380, Medtr3g108808, Medtr5g010720, Medtr7g113800, Medtr7g088500, Medtr4g063070, Medtr1g074190, Medtr5g010100, Medtr4g093830, Medtr8g073120

Protein homeostasis > ubiquitin-proteasome system > ubiquitin-fold protein conjugation > ubiquitin conjugation (ubiquitylation) > ubiquitin-ligase E3 activities > RING-domain E3 ligase activities > RING-v-class E3 ligase (15):
Medtr7g109460 Medtr8g467220 Medtr4g459440 Medtr2g020520 Medtr1g087150 Medtr4g059540 Medtr7g075740 Medtr7g082950 Medtr1g064710 Medtr7g010610 Medtr5g040650 Medtr1g108490 Medtr7g075700 Medtr2g094130 Medtr3g081490

Protein homeostasis > ubiquitin-proteasome system > ubiquitin-fold protein conjugation > ubiquitin conjugation (ubiquitylation) > ubiquitin-ligase E3 activities > RING-domain E3 ligase activities > E3 ubiquitin ligase (SINA) (21):
- Medtr7g117415
- Medtr2g038430
- Medtr2g038420
- Medtr5g076660
- Medtr7g024290
- Medtr4g094468
- Medtr3g091510
- Medtr5g061290
- Medtr1g046640
- Medtr8g038370
- Medtr5g076720
- Medtr7g093600
- Medtr3g017590
- Medtr1g008120
- Medtr7g094390
- Medtr5g076540
- Medtr8g027520
- Medtr5g067400
- Medtr1g046650
- Medtr1g054335
- Medtr5g076520

Protein homeostasis > ubiquitin-proteasome system > ubiquitin-fold protein conjugation > ubiquitin conjugation (ubiquitylation) > ubiquitin-ligase E3 activities > RING-domain E3 ligase activities > E3 ubiquitin ligase (DA2) (1):
- Medtr2g070630

Protein homeostasis > ubiquitin-proteasome system > ubiquitin-fold protein conjugation > ubiquitin conjugation (ubiquitylation) > ubiquitin-ligase E3 activities > RING-domain E3 ligase activities > E3 ubiquitin ligase (PIR) (4):
Medtr1g089740, Medtr4g098560, Medtr4g114950, Medtr2g020870

Protein homeostasis > ubiquitin-proteasome system > ubiquitin-fold protein conjugation > ubiquitin conjugation (ubiquitylation) > ubiquitin-ligase E3 activities > RING-domain E3 ligase activities > E3 ubiquitin ligase (FLY) (1):
- Medtr4g078525

Protein homeostasis > ubiquitin-proteasome system > ubiquitin-fold protein conjugation > ubiquitin conjugation (ubiquitylation) > ubiquitin-ligase E3 activities > RING-domain E3 ligase activities > E3 ubiquitin ligase (SNIPER) (2):
- Medtr5g041310
- Medtr5g041330
